Organism: Solanum tuberosum
Source: MapMan bin assignment (PLAZA 5.0)

Glucosinolate biosynthesis (9):
LOC102590201, PGSC0003DMG401001552, LOC102594072, PGSC0003DMG402001552, LOC102602969, LOC102585501, LOC102585222, LOC102586564, LOC102596097

Glucosinolate degradation (1):
LOC102595618

MapMan bin: Clade-specific metabolism > Brassicaceae
Identifier: 30.1
Parent bin: Clade-specific metabolism
Child terms with annotated genes: Clade-specific metabolism > Brassicaceae > glucosinolate biosynthesis (9); Clade-specific metabolism > Brassicaceae > glucosinolate degradation (1)
